phaeogem Fistulifera solaris, a genome-scale metabolic model of Fistulifera solaris: subsystems with one or two reactions (part 9 of 9)

urea degradation I
1. cyanase (RXN0-5222)
   carbamate + 2 H+ → CO2 + ammonium  (cytosol)

cyanuric acid degradation II
1. cyanase (RXN0-5222)
   carbamate + 2 H+ → CO2 + ammonium  (cytosol)

cyanate degradation
1. cyanase (RXN0-5222)
   carbamate + 2 H+ → CO2 + ammonium  (cytosol)
2. carbonic anhydrase (RXN0-5224)
   hydrogencarbonate + H+ ⇌ CO2 + H2O  (cytosol)
   Genes: (FisN_6Lh083 and FisN_6Hh083) or (FisN_24Lh156 and FisN_24Hh156) or (FisN_1Lh037 and FisN_1Hh037) or (FisN_10Hh027 and FisN_10Lh027)

cyanuric acid degradation I
1. cyanase (RXN0-5222)
   carbamate + 2 H+ → CO2 + ammonium  (cytosol)

glycerol-3-phosphate to cytochrome bo oxidase electron transfer
1. sn-glycerol 3-phosphate:ubiquinone oxidoreductase (RXN0-5260)
   a ubiquinone + sn-glycerol 3-phosphate → a ubiquinol + glycerone phosphate  (cytosol)
   Genes: (FisN_10Lh296 and FisN_10Hh296) or (FisN_3Lh478 and FisN_3Hh478) or (FisN_2Hh123 and FisN_2Lh123) or (FisN_16Lh076 and FisN_16Hh076)

NADH to cytochrome bo oxidase electron transfer II
1. NADH dehydrogenase (ubiquinone-8 ) (RXN0-5330)
   a ubiquinone + NADH + H+ → a ubiquinol + NAD+  (cytosol)
   Genes: (FisN_6Hh217 and FisN_6Lh217) or (FisN_8Lh288 and FisN_8Hh288) or (FisN_1Lh312 and FisN_1Hh312) or (FisN_12Hh303 and FisN_12Lh303) or (FisN_2Lh505 and FisN_2Hh505) or (FisN_19Hh240 and FisN_19Lh240) or (FisN_30Lh077 and FisN_30Hh077) or (FisN_18Lh043 and FisN_18Hh043) or (FisN_16Lh310 and FisN_16Hh310) or (FisN_20Lh013 and FisN_20Hh013) or (FisN_5Lh385 and FisN_5Hh385) or (FisN_21Hu254) or (FisN_4Hh144 and FisN_4Lh144) or (FisN_1Lh552 and FisN_1Hh552) or (FisN_17Lh026 and FisN_17Hh026) or (FisN_5Lh417 and FisN_5Hh417) or (FisN_23Hh135 and FisN_23Lh135)

NADH to cytochrome bd oxidase electron transfer II
1. NADH dehydrogenase (ubiquinone-8 ) (RXN0-5330)
   a ubiquinone + NADH + H+ → a ubiquinol + NAD+  (cytosol)
   Genes: (FisN_6Hh217 and FisN_6Lh217) or (FisN_8Lh288 and FisN_8Hh288) or (FisN_1Lh312 and FisN_1Hh312) or (FisN_12Hh303 and FisN_12Lh303) or (FisN_2Lh505 and FisN_2Hh505) or (FisN_19Hh240 and FisN_19Lh240) or (FisN_30Lh077 and FisN_30Hh077) or (FisN_18Lh043 and FisN_18Hh043) or (FisN_16Lh310 and FisN_16Hh310) or (FisN_20Lh013 and FisN_20Hh013) or (FisN_5Lh385 and FisN_5Hh385) or (FisN_21Hu254) or (FisN_4Hh144 and FisN_4Lh144) or (FisN_1Lh552 and FisN_1Hh552) or (FisN_17Lh026 and FisN_17Hh026) or (FisN_5Lh417 and FisN_5Hh417) or (FisN_23Hh135 and FisN_23Lh135)

nitrate reduction VIIIb (dissimilatory)
1. NADH dehydrogenase (ubiquinone-8 ) (RXN0-5330)
   a ubiquinone + NADH + H+ → a ubiquinol + NAD+  (cytosol)
   Genes: (FisN_6Hh217 and FisN_6Lh217) or (FisN_8Lh288 and FisN_8Hh288) or (FisN_1Lh312 and FisN_1Hh312) or (FisN_12Hh303 and FisN_12Lh303) or (FisN_2Lh505 and FisN_2Hh505) or (FisN_19Hh240 and FisN_19Lh240) or (FisN_30Lh077 and FisN_30Hh077) or (FisN_18Lh043 and FisN_18Hh043) or (FisN_16Lh310 and FisN_16Hh310) or (FisN_20Lh013 and FisN_20Hh013) or (FisN_5Lh385 and FisN_5Hh385) or (FisN_21Hu254) or (FisN_4Hh144 and FisN_4Lh144) or (FisN_1Lh552 and FisN_1Hh552) or (FisN_17Lh026 and FisN_17Hh026) or (FisN_5Lh417 and FisN_5Hh417) or (FisN_23Hh135 and FisN_23Lh135)

cis-zeatin biosynthesis
1. tRNA dimethylallyltransferase (RXN0-6274)
   prenyl diphosphate + an adenosine37 in tRNA → N6-(3-methylbut-2-en-1-yl)-adenosine37 in tRNA + diphosphate  (cytosol)
   Genes: FisN_8Lh331 and FisN_8Hh331

methylphosphonate degradation I
1. phosphoribosyl 1,2-cyclic phosphodiesterase (RXN0-6710)
   5-phospho-α-D-ribose 1,2-cyclic phosphate + H2O → H+ + α-D-ribose 1,5-bisphosphate  (cytosol)
   Genes: FisN_4Lh073 and FisN_4Hh073

proline to cytochrome bo oxidase electron transfer
1. proline dehydrogenase (RXN0-7008)
   a ubiquinone + L-proline → a ubiquinol + H+ + (S)-1-pyrroline-5-carboxylate  (cytosol)
   Genes: FisN_13Lh101 and FisN_13Hh101

theophylline degradation
1. xanthine dehydrogenase/oxidase (RXN0-901)
   xanthine + NAD+ + H2O ⇌ urate + NADH + H+  (cytosol)
   Genes: FisN_16Hh007 and FisN_16Lh007
2. xanthine dehydrogenase/oxidase (XANTHINE-OXIDASE-RXN)
   xanthine + dioxygen + H2O → urate + hydrogen peroxide  (cytosol)
   Genes: FisN_16Hh007 and FisN_16Lh007

caffeine degradation III (bacteria, via demethylation)
1. xanthine dehydrogenase/oxidase (RXN0-901)
   xanthine + NAD+ + H2O ⇌ urate + NADH + H+  (cytosol)
   Genes: FisN_16Hh007 and FisN_16Lh007
2. xanthine dehydrogenase/oxidase (XANTHINE-OXIDASE-RXN)
   xanthine + dioxygen + H2O → urate + hydrogen peroxide  (cytosol)
   Genes: FisN_16Hh007 and FisN_16Lh007

lipoate biosynthesis and incorporation I
1. lipoyl(octanoyl) transferase (RXN0-947)
   an octanoyl-[acp] + a [lipoyl-carrier protein]-L-lysine → a [lipoyl-carrier protein] N6-octanoyl-L-lysine + a soluble [acyl-carrier protein] + H+  (cytosol)
   Genes: (FisN_11Lh230 and FisN_11Hh230) or (FisN_4Lh472 and FisN_4Hh472) or (FisN_16Hh096 and FisN_7Hh082 and FisN_7Lh082 and FisN_16Lh096)
2. lipoyl synthase (RXN0-949)
   a [lipoyl-carrier protein] N6-octanoyl-L-lysine + an [Fe-S] cluster scaffold protein carrying a [4Fe-4S]+2 cluster + 6 H+ + 2 a reduced ferredoxin [iron-sulfur] cluster + 2 S-adenosyl-L-methionine → a [lipoyl-carrier protein]-N6-[(R)-dihydrolipoyl]-L-lysine + 2 5'-deoxyadenosine + 2 L-methionine + an [Fe-S] cluster scaffold protein + 2 S2- + 4 Fe2+ + 2 an oxidized ferredoxin [iron-sulfur] cluster  (cytosol)
   Genes: (FisN_5Lh058 and FisN_1Lh158 and FisN_12Lh371 and FisN_12Lh142 and FisN_1Hh081 and FisN_5Hh058 and FisN_12Hh371 and FisN_1Hh158 and FisN_1Lh081 and FisN_12Lh370 and FisN_12Hh142 and FisN_12Hh370) or (FisN_1Hh438 and FisN_1Lh438) or (FisN_1Hh468 and FisN_1Lh468) or (FisN_4Lh472 and FisN_4Hh472) or (FisN_13Lh206 and FisN_13Hh206)

guaiacol biosynthesis
1. catecho O-methyltransferase (RXN18C3-60)
   S-adenosyl-L-methionine + catechol → guaiacol + S-adenosyl-L-homocysteine + H+  (cytosol)
   Genes: (FisN_3Hh338 and FisN_3Lh338) or (FisN_3Hh144 and FisN_3Lh144)

delta-carotene biosynthesis
1. rxn04772 (RXN1F-147)
   all-trans-lycopene → δ-carotene  (cytosol)
   Genes: FisN_3Lh499 and FisN_3Hh499
2. lycopene beta-cyclase (RXN1F-148)
   δ-carotene → α-carotene  (cytosol)
   Genes: FisN_3Lh499 and FisN_3Hh499

lutein biosynthesis
1. lycopene beta-cyclase (RXN1F-148)
   δ-carotene → α-carotene  (cytosol)
   Genes: FisN_3Lh499 and FisN_3Hh499

okenone biosynthesis
1. lycopene beta-cyclase (RXN1F-150)
   all-trans-lycopene → γ-carotene  (cytosol)
   Genes: FisN_3Lh499 and FisN_3Hh499

chlorobactene biosynthesis
1. lycopene beta-cyclase (RXN1F-150)
   all-trans-lycopene → γ-carotene  (cytosol)
   Genes: FisN_3Lh499 and FisN_3Hh499

isorenieratene biosynthesis I (actinobacteria)
1. lycopene beta-cyclase (RXN1F-150)
   all-trans-lycopene → γ-carotene  (cytosol)
   Genes: FisN_3Lh499 and FisN_3Hh499
2. lycopene beta-cyclase (RXN1F-151)
   γ-carotene → β-carotene  (cytosol)
   Genes: FisN_3Lh499 and FisN_3Hh499

beta-carotene biosynthesis
1. lycopene beta-cyclase (RXN1F-150)
   all-trans-lycopene → γ-carotene  (cytosol)
   Genes: FisN_3Lh499 and FisN_3Hh499
2. lycopene beta-cyclase (RXN1F-151)
   γ-carotene → β-carotene  (cytosol)
   Genes: FisN_3Lh499 and FisN_3Hh499

chlorophyll a biosynthesis III
1. chlorophyll/bacteriochlorophyll a synthase (RXN1F-66)
   chlorophyllide a + phytyl diphosphate + H+ ⇌ chlorophyll a + diphosphate  (cytosol)
   Genes: FisN_5Hh165 and FisN_5Lh165

succinate to plastoquinol oxidase
1. succinate dehydrogenase (ubiquinone) cytochrome b560 subunit (RXN1YI0-14)
   succinate [extracellular] + a plastoquinone [cytosol] → fumarate [extracellular] + a plastoquinol [cytosol]
   Genes: (FisN_10Lh148 and FisN_10Hh148) or (FisN_11Lh010 and FisN_11Hh010) or (FisN_18Lh084 and FisN_18Hh084) or (FisN_17Hh111 and FisN_17Lh111) or (FisN_24Hh229 and FisN_24Lh229) or (FisN_15Hh182 and FisN_15Lh182)

serotonin and melatonin biosynthesis
1. L-tryptophan hydroxylase (TRYPTOPHAN-5-MONOOXYGENASE-RXN)
   L-tryptophan + a 5,6,7,8-tetrahydropteridine + dioxygen → 5-hydroxy-L-tryptophan + a 4a-hydroxytetrahydropteridine  (cytosol)
   Genes: FisN_23Hh237 and FisN_23Lh237
2. 5-hydroxytryptophan decarboxylase (RXN3DJ-170)
   5-hydroxy-L-tryptophan + H+ → serotonin + CO2  (cytosol)
   Genes: FisN_24Hh119 and FisN_24Lh119

zymosterol biosynthesis
1. sterol 14-demethylase (RXN3O-130)
   lanosterol + 3 dioxygen + 3 a reduced [NADPH-hemoprotein reductase] → 4,4-dimethyl-5-α-cholesta-8,14,24-trien-3-β-ol + formate + 3 an oxidized [NADPH-hemoprotein reductase] + 4 H2O + H+  (cytosol)
   Genes: FisN_17Lh280 and FisN_17Hh280
2. 14-demethyllanosterol Δ14 reductase (RXN66-306)
   4,4-dimethyl-5-α-cholesta-8,14,24-trien-3-β-ol + NADPH + H+ → 14-demethyllanosterol + NADP+  (cytosol)
   Genes: (FisN_15Hu228) or (FisN_3Hh231 and FisN_3Lh231)

salidroside biosynthesis
1. 4-Hydroxyphenylethanol:NAD+ oxidoreductase (RXN3O-4113)
   H+ + (4-hydroxyphenyl)acetaldehyde + NADH → 4-tyrosol + NAD+  (cytosol)
   Genes: (FisN_4Lh529 and FisN_4Hh529) or (FisN_28Hh015) or (FisN_9Lh078 and FisN_9Hh078) or (FisN_3Hh142 and FisN_3Lh142) or (FisN_20Lh225 and FisN_20Hh225)
2. L-Tyrosine carboxy-lyase (TYROSINE-DECARBOXYLASE-RXN)
   L-tyrosine + H+ → tyramine + CO2  (cytosol)
   Genes: FisN_24Hh119 and FisN_24Lh119

L-dopa degradation II (bacterial)
1. 3-Hydroxy-L-tyrosine carboxy-lyase (RXN66-221)
   H+ + L-dopa → dopamine + CO2  (cytosol)
   Genes: FisN_24Hh119 and FisN_24Lh119

hypotaurine degradation
1. aldehyde dehydrogenase family 9 member A1 (RXN66-3)
   acetaldehyde + H2O + NAD+ → acetate + NADH + 2 H+  (cytosol)
   Genes: (FisN_21Lh270 and FisN_21Hh270) or (FisN_3Hh371 and FisN_3Lh371) or (FisN_20Hh069 and FisN_20Lh069) or (FisN_37Hh012 and FisN_37Lh012) or (FisN_4Hh551 and FisN_4Lh551) or (FisN_3Lh282)

sterol biosynthesis (methylotrophs)
1. 14-demethyllanosterol Δ14 reductase (RXN66-306)
   4,4-dimethyl-5-α-cholesta-8,14,24-trien-3-β-ol + NADPH + H+ → 14-demethyllanosterol + NADP+  (cytosol)
   Genes: (FisN_15Hu228) or (FisN_3Hh231 and FisN_3Lh231)

aspirin triggered resolvin E biosynthesis
1. leukotriene-A4 hydrolase (RXN66-496)
   (7E,9E,11Z,14Z,18R,16E)-(5S,6S)-5,6-epoxyicosa-15-hydroxy-7,9,11,14,18-pentaenoate + H2O → resolvin E1  (cytosol)
   Genes: FisN_6Hh157 and FisN_6Lh157

L-tyrosine biosynthesis IV
1. phenylalanine-4-hydroxylase (RXN66-569)
   L-phenylalanine + dioxygen + a 5,6,7,8-tetrahydropteridine → L-tyrosine + a 4a-hydroxytetrahydropteridine  (cytosol)
   Genes: (FisN_25Lh196 and FisN_25Hh196) or (FisN_23Hh237 and FisN_23Lh237)

L-phenylalanine degradation I (aerobic)
1. phenylalanine-4-hydroxylase (RXN66-569)
   L-phenylalanine + dioxygen + a 5,6,7,8-tetrahydropteridine → L-tyrosine + a 4a-hydroxytetrahydropteridine  (cytosol)
   Genes: (FisN_25Lh196 and FisN_25Hh196) or (FisN_23Hh237 and FisN_23Lh237)

nicotine degradation IV
1. dimethylaniline monooxygenase (RXN66-81)
   (S)-nicotine + NADPH + dioxygen → H2O + trans-(S)-nicotine N1'-oxide + NADP+  (cytosol)
   Genes: FisN_22Lh208 and FisN_22Hh208

aromatic biogenic amine degradation (bacteria)
1. 3,4-Dihydroxyphenylacetaldehyde:NAD+ oxidoreductase (RXN6666-5)
   NAD+ + H2O + 3,4-dihydroxyphenylacetaldehyde → 2 H+ + (3,4-dihydroxyphenyl)acetate + NADH  (cytosol)
   Genes: (FisN_3Hh371 and FisN_3Lh371) or (FisN_37Hh012 and FisN_37Lh012) or (FisN_20Hh069 and FisN_20Lh069)

indole-3-acetate biosynthesis III (bacteria)
1. Indole-3-acetamide amidohydrolase (RXNN-404)
   (indol-3-yl)acetamide + H2O → (indol-3-yl)acetate + ammonium  (cytosol)
   Genes: (FisN_12Lu181) or (FisN_10Hh244 and FisN_10Lh244) or (FisN_7Hh061 and FisN_7Lh061)

indole-3-acetate biosynthesis IV (bacteria)
1. Indole-3-acetamide amidohydrolase (RXNN-404)
   (indol-3-yl)acetamide + H2O → (indol-3-yl)acetate + ammonium  (cytosol)
   Genes: (FisN_12Lu181) or (FisN_10Hh244 and FisN_10Lh244) or (FisN_7Hh061 and FisN_7Lh061)

S-adenosyl-L-methionine biosynthesis
1. S-adenosylmethionine synthetase (S-ADENMETSYN-RXN)
   ATP + L-methionine + H2O → phosphate + diphosphate + S-adenosyl-L-methionine  (cytosol)
   Genes: (FisN_5Lh464 and FisN_5Hh464) or (FisN_6Hh237 and FisN_6Lh237) or (FisN_10Hh063 and FisN_10Lh063)

salicylate degradation I
1. salicylate,NADH:oxygen oxidoreductase (1-hydroxylating, (SALICYLATE-1-MONOOXYGENASE-RXN)
   salicylate + dioxygen + NADH + 2 H+ → catechol + CO2 + H2O + NAD+  (cytosol)
   Genes: (FisN_5Hh260 and FisN_23Lh096 and FisN_7Lh169 and FisN_5Lh260 and FisN_7Hh169 and FisN_23Hh096) or (FisN_1Lh382 and FisN_1Hh382) or (FisN_5Hh444 and FisN_5Lh444) or (FisN_7Lh169 and FisN_7Hh169) or (FisN_16Lh154 and FisN_16Hh154)

spermidine biosynthesis I
1. S-adenosylmethionine decarboxylase (SAMDECARB-RXN)
   S-adenosyl-L-methionine + H+ → CO2 + S-adenosyl 3-(methylsulfanyl)propylamine  (cytosol)
   Genes: (FisN_3Hh062 and FisN_3Lh062) or (FisN_6Lh099 and FisN_6Hh099)
2. spermidine synthase (SPERMIDINESYN-RXN)
   putrescine + S-adenosyl 3-(methylsulfanyl)propylamine ⇌ H+ + spermidine + S-methyl-5'-thioadenosine  (cytosol)
   Genes: (FisN_3Hh253 and FisN_3Lh253) or (FisN_8Hh208 and FisN_8Lh208) or (FisN_3Hh253 and FisN_3Lh253 and FisN_4Hh396 and FisN_4Lh396)

spermidine biosynthesis III
1. S-adenosylmethionine decarboxylase (SAMDECARB-RXN)
   S-adenosyl-L-methionine + H+ → CO2 + S-adenosyl 3-(methylsulfanyl)propylamine  (cytosol)
   Genes: (FisN_3Hh062 and FisN_3Lh062) or (FisN_6Lh099 and FisN_6Hh099)

spermine biosynthesis
1. S-adenosylmethionine decarboxylase (SAMDECARB-RXN)
   S-adenosyl-L-methionine + H+ → CO2 + S-adenosyl 3-(methylsulfanyl)propylamine  (cytosol)
   Genes: (FisN_3Hh062 and FisN_3Lh062) or (FisN_6Lh099 and FisN_6Hh099)
2. S-Adenosylmethioninamine:putrescine 3-aminopropyltransferase (SPERMINE-SYNTHASE-RXN)
   spermidine + S-adenosyl 3-(methylsulfanyl)propylamine → H+ + spermine + S-methyl-5'-thioadenosine  (cytosol)
   Genes: (FisN_3Hh253 and FisN_3Lh253) or (FisN_3Hh253 and FisN_3Lh253 and FisN_4Hh396 and FisN_4Lh396) or (FisN_5Hu218)

creatinine degradation I
1. sarcosine dehydrogenase (SARCOSINE-DEHYDROGENASE-RXN)
   sarcosine + H2O + an oxidized electron-transfer flavoprotein + H+ → glycine + formaldehyde + a reduced electron-transfer flavoprotein  (cytosol)
   Genes: FisN_1Hh144
2. sarcosine oxidase / L-pipecolate oxidase (SARCOX-RXN)
   dioxygen + H2O + sarcosine → glycine + formaldehyde + hydrogen peroxide  (cytosol)
   Genes: (FisN_1Hh144) or (FisN_24Hu089)

sedoheptulose bisphosphate bypass
1. fructose-bisphosphate aldolase, class I (SEDOBISALDOL-RXN)
   D-sedoheptulose 1,7-bisphosphate ⇌ glycerone phosphate + D-erythrose 4-phosphate  (cytosol)
   Genes: (FisN_16Lh094 and FisN_16Hh094) or (FisN_3Hh223 and FisN_3Lh223) or (FisN_5Lh005 and FisN_5Hh005) or (FisN_5Lh450 and FisN_5Hh450) or (FisN_25Hh188 and FisN_25Lh188) or (FisN_3Lh040 and FisN_3Hh040) or (FisN_10Hh165 and FisN_10Lh165) or (FisN_1Hh002) or (FisN_4Hh077) or (FisN_3Lh429) or (FisN_3Hh429) or (FisN_10Lh410) or (FisN_4Lh077) or (FisN_1Lh002) or (FisN_10Hh410)

N-3-oxalyl-L-2,3-diaminopropanoate biosynthesis
1. serine O-acetyltransferase (SERINE-O-ACETTRAN-RXN)
   L-serine + acetyl-CoA → O-acetyl-L-serine + CoA  (cytosol)
   Genes: (FisN_13Lh011 and FisN_13Hh011) or (FisN_10Hh166 and FisN_10Lh166) or (FisN_8Hh205 and FisN_8Lh205)

D-cycloserine biosynthesis
1. serine O-acetyltransferase (SERINE-O-ACETTRAN-RXN)
   L-serine + acetyl-CoA → O-acetyl-L-serine + CoA  (cytosol)
   Genes: (FisN_13Lh011 and FisN_13Hh011) or (FisN_10Hh166 and FisN_10Lh166) or (FisN_8Hh205 and FisN_8Lh205)

siroheme biosynthesis
1. S-Adenosyl-L-methionine:uroporphyrin-III C-methyltransferase (SIROHEME-FERROCHELAT-RXN)
   sirohydrochlorin + Fe2+ → 2 H+ + siroheme  (cytosol)
   Genes: FisN_6Hh053 and FisN_6Lh053

superpathway of polyamine biosynthesis II
1. S-Adenosylmethioninamine:putrescine 3-aminopropyltransferase (SPERMINE-SYNTHASE-RXN)
   spermidine + S-adenosyl 3-(methylsulfanyl)propylamine → H+ + spermine + S-methyl-5'-thioadenosine  (cytosol)
   Genes: (FisN_3Hh253 and FisN_3Lh253) or (FisN_3Hh253 and FisN_3Lh253 and FisN_4Hh396 and FisN_4Lh396) or (FisN_5Hu218)

indolmycin biosynthesis
1. L-glutamate 5-semialdehyde dehydratase (spontaneous) (SPONTPRO-RXN)
   H+ + H2O + (S)-1-pyrroline-5-carboxylate ⇌ L-glutamate-5-semialdehyde  (cytosol)

succinate to cytochrome bo oxidase electron transfer
1. succinate dehydrogenase (ubiquinone) cytochrome b560 subunit (SUCCINATE-DEHYDROGENASE-UBIQUINONE-RXN)
   a ubiquinone + succinate → a ubiquinol + fumarate  (cytosol)
   Genes: (FisN_18Lh084 and FisN_18Hh084) or (FisN_10Lh148 and FisN_10Hh148) or (FisN_11Lh010 and FisN_11Hh010) or (FisN_15Hh182 and FisN_15Lh182) or (FisN_17Hh111 and FisN_17Lh111) or (FisN_24Hh229 and FisN_24Lh229)

succinate to cytochrome bd oxidase electron transfer
1. succinate dehydrogenase (ubiquinone) cytochrome b560 subunit (SUCCINATE-DEHYDROGENASE-UBIQUINONE-RXN)
   a ubiquinone + succinate → a ubiquinol + fumarate  (cytosol)
   Genes: (FisN_18Lh084 and FisN_18Hh084) or (FisN_10Lh148 and FisN_10Hh148) or (FisN_11Lh010 and FisN_11Hh010) or (FisN_15Hh182 and FisN_15Lh182) or (FisN_17Hh111 and FisN_17Lh111) or (FisN_24Hh229 and FisN_24Lh229)

N-methylpyrrolidone degradation
1. succinate-semialdehyde dehydrogenase (SUCCINATE-SEMIALDEHYDE-DEHYDROGENASE-RXN)
   succinate semialdehyde + H2O + NAD+ → succinate + NADH + 2 H+  (cytosol)
   Genes: FisN_10Hh211

nicotine degradation II (pyrrolidine pathway)
1. succinate-semialdehyde dehydrogenase / glutarate-semialdehyde dehydrogenase (SUCCSEMIALDDEHYDROG-RXN)
   succinate semialdehyde + NADP+ + H2O → succinate + NADPH + 2 H+  (cytosol)
   Genes: (FisN_10Lh211 and FisN_10Hh211) or (FisN_18Hu239)

sulfite oxidation IV
1. sulfite oxidase (SULFITE-OXIDASE-RXN)
   sulfite + dioxygen + H2O → hydrogen peroxide + sulfate  (cytosol)
   Genes: (FisN_6Lh194 and FisN_6Hh194) or (FisN_29Lh038 and FisN_29Hh038)

D-galactosamine and N-acetyl-D-galactosamine degradation
1. ATP:D-tagatose-6-phosphate 1-phosphotransferase (TAGAKIN-RXN)
   D-tagatofuranose 6-phosphate + ATP → H+ + D-tagatofuranose 1,6-bisphosphate + ADP  (cytosol)
   Genes: FisN_15Lh072 and FisN_15Hh072

galactitol degradation
1. ATP:D-tagatose-6-phosphate 1-phosphotransferase (TAGAKIN-RXN)
   D-tagatofuranose 6-phosphate + ATP → H+ + D-tagatofuranose 1,6-bisphosphate + ADP  (cytosol)
   Genes: FisN_15Lh072 and FisN_15Hh072

lactose and galactose degradation I
1. ATP:D-tagatose-6-phosphate 1-phosphotransferase (TAGAKIN-RXN)
   D-tagatofuranose 6-phosphate + ATP → H+ + D-tagatofuranose 1,6-bisphosphate + ADP  (cytosol)
   Genes: FisN_15Lh072 and FisN_15Hh072

N-acetyl-D-galactosamine degradation
1. ATP:D-tagatose-6-phosphate 1-phosphotransferase (TAGAKIN-RXN)
   D-tagatofuranose 6-phosphate + ATP → H+ + D-tagatofuranose 1,6-bisphosphate + ADP  (cytosol)
   Genes: FisN_15Lh072 and FisN_15Hh072

poly(glycerol phosphate) wall teichoic acid biosynthesis
1. CDPglycerol:poly(glycerophosphate) glycerophosphotransferase (TEICHOICSYN4-RXN)
   Gro-P-β-D-ManNAc-(1→4)-α-D-GlcNAc-PP-Und + CDP-glycerol → CMP + (Gro-P)n-Gro-P-ManNAc-GlcNAc-PP-undecaprenol  (cytosol)
   Genes: FisN_16Lh076 and FisN_16Hh076

thiamine diphosphate biosynthesis III (Staphylococcus)
1. thiamine pyrophosphokinase (THIAMIN-PYROPHOSPHOKINASE-RXN)
   thiamine + ATP → H+ + thiamine diphosphate + AMP  (cytosol)
   Genes: (FisN_17Lh019 and FisN_17Hh019) or (FisN_18Hh081 and FisN_18Lh081)

thiamine diphosphate biosynthesis IV (eukaryotes)
1. thiamine pyrophosphokinase (THIAMIN-PYROPHOSPHOKINASE-RXN)
   thiamine + ATP → H+ + thiamine diphosphate + AMP  (cytosol)
   Genes: (FisN_17Lh019 and FisN_17Hh019) or (FisN_18Hh081 and FisN_18Lh081)

thiamine salvage III
1. thiamine pyrophosphokinase (THIAMIN-PYROPHOSPHOKINASE-RXN)
   thiamine + ATP → H+ + thiamine diphosphate + AMP  (cytosol)
   Genes: (FisN_17Lh019 and FisN_17Hh019) or (FisN_18Hh081 and FisN_18Lh081)

thiamine triphosphate metabolism
1. thiamine-triphosphatase (THIAMIN-TRIPHOSPHATASE-RXN)
   H2O + thiamine triphosphate → H+ + phosphate + thiamine diphosphate  (cytosol)
   Genes: (FisN_3Lh610) or (FisN_3Hh610)

thiamine salvage II
1. 4-methyl-5(b-hydroxyethyl)-thiazole monophosphate biosynthesis (THIAZOLSYN3-RXN)
   ATP + 5-(2-hydroxyethyl)-4-methylthiazole → H+ + ADP + 4-methyl-5-(2-phosphooxyethyl)thiazole  (cytosol)
   Genes: FisN_1Lh130 and FisN_1Hh130

acyl-CoA hydrolysis
1. THIOESTER-RXN
   a 2,3,4-saturated fatty acyl CoA + H2O → a 2,3,4-saturated fatty acid + CoA + H+  (cytosol)
   Genes: (FisN_20Hh035 and FisN_20Lh035) or (FisN_1Lh065 and FisN_1Hh065) or (FisN_6Lh119 and FisN_6Hh119)

thioredoxin pathway
1. thioredoxin reductase (NADPH) (THIOREDOXIN-REDUCT-NADPH-RXN)
   an oxidized thioredoxin + NADPH + H+ → a reduced thioredoxin + NADP+  (cytosol)
   Genes: (FisN_12Hh253 and FisN_12Lh253) or (FisN_3Lu199) or (FisN_2Lh233 and FisN_2Lh322 and FisN_2Hh322 and FisN_2Hh233) or (FisN_30Lu021) or (FisN_19Hh196 and FisN_19Lh196) or (FisN_2Lu497) or (FisN_5Lh435 and FisN_5Hh435) or (FisN_UnNu054 and FisN_UnNu042) or (FisN_3Lh599 and FisN_3Hh599) or (FisN_36Lh038 and FisN_36Hh038) or (FisN_9Hh040 and FisN_9Lh040) or (FisN_16Lh249 and FisN_16Hh249) or (FisN_9Hh190 and FisN_9Lh190) or (FisN_4Lh439 and FisN_4Hh439) or (FisN_3Lh183 and FisN_3Hh183)

thiosulfate disproportionation IV (rhodanese)
1. thiosulfate/3-mercaptopyruvate sulfurtransferase (THIOSULFATE-SULFURTRANSFERASE-RXN)
   thiosulfate + hydrogen cyanide → 2 H+ + sulfite + thiocyanate  (cytosol)
   Genes: (FisN_6Hh014 and FisN_6Lh014 and FisN_23Hu040) or (FisN_41Lu018 and FisN_23Hu257) or (FisN_2Lh249 and FisN_2Hh249)

L-threonine degradation V
1. L-serine dehydratase (THREDEHYD-RXN)
   L-threonine → 2-oxobutanoate + ammonium  (cytosol)
   Genes: (FisN_8Lh215 and FisN_8Hh215) or (FisN_16Lh092 and FisN_16Hh092) or (FisN_28Lh106 and FisN_28Hh106) or (FisN_22Lu153) or (FisN_12Lh287 and FisN_12Hh287)

glycine biosynthesis IV
1. threonine aldolase (THREONINE-ALDOLASE-RXN)
   L-threonine ⇌ glycine + acetaldehyde  (cytosol)
   Genes: (FisN_8Lh085 and FisN_8Hh085) or (FisN_13Lh253 and FisN_13Hh253)

aminopropanol phosphate biosynthesis II
1. L-2-amino-3-oxobutanoate decarboxylation (spontaneous) (THREOSPON-RXN)
   L-2-amino-3-oxobutanoate + H+ → aminoacetone + CO2  (cytosol)

nonaprenyl diphosphate biosynthesis I
1. All-trans-nonaprenyl-diphosphate synthase (TRANS-OCTAPRENYLTRANSTRANSFERASE-RXN)
   geranyl diphosphate + 7 3-methylbut-3-en-1-yl diphosphate → all-trans-nonaprenyl diphosphate + 7 diphosphate  (cytosol)
   Genes: (FisN_21Lh269 and FisN_21Hh269) or (FisN_16Hh269 and FisN_16Lh269)

hexaprenyl diphosphate biosynthesis
1. Hexaprenyl-pyrophosphate-synthase (TRANS-PENTAPRENYLTRANSFERASE-RXN)
   (2E,6E)-farnesyl diphosphate + 3 3-methylbut-3-en-1-yl diphosphate → all-trans-hexaprenyl diphosphate + 3 diphosphate  (cytosol)
   Genes: (FisN_21Lh269 and FisN_21Hh269) or (FisN_21Hu074)

oleandomycin activation/inactivation
1. ATP-binding cassette, subfamily B (MDR/TAP), member 1 (TRANS-RXN-220)
   ATP [cytosol] + glucosyl-oleandomycin [cytosol] + H2O [cytosol] → ADP [cytosol] + glucosyl-oleandomycin [extracellular] + phosphate [cytosol] + H+ [cytosol]
   Genes: (FisN_16Lh277) or (FisN_16Hh277)

trehalose biosynthesis I
1. trehalose 6-phosphate synthase/phosphatase (TREHALOSE6PSYN-RXN)
   UDP-α-D-glucose + D-glucopyranose 6-phosphate → α,α-trehalose 6-phosphate + UDP + H+  (cytosol)
   Genes: (FisN_5Hh253 and FisN_5Lh253) or (FisN_19Lh091 and FisN_19Hh091)
2. trehalose 6-phosphate synthase/phosphatase (TREHALOSEPHOSPHA-RXN)
   α,α-trehalose 6-phosphate + H2O → phosphate + α,α-trehalose  (cytosol)
   Genes: (FisN_5Hh253 and FisN_5Lh253) or (FisN_19Lh091 and FisN_19Hh091)

trehalose biosynthesis III
1. trehalose 6-phosphate synthase/phosphatase (TREHALOSEPHOSPHA-RXN)
   α,α-trehalose 6-phosphate + H2O → phosphate + α,α-trehalose  (cytosol)
   Genes: (FisN_5Hh253 and FisN_5Lh253) or (FisN_19Lh091 and FisN_19Hh091)

tropane alkaloids biosynthesis
1. tropinone reductase I (TROPINE-DEHYDROGENASE-RXN)
   tropine + NADP+ ⇌ tropinone + NADPH + H+  (cytosol)
   Genes: (FisN_3Hh142 and FisN_3Lh142) or (FisN_23Lh030 and FisN_23Hh030)

superpathway of hyoscyamine (atropine) and scopolamine biosynthesis
1. tropinone reductase I (TROPINE-DEHYDROGENASE-RXN)
   tropine + NADP+ ⇌ tropinone + NADPH + H+  (cytosol)
   Genes: (FisN_3Hh142 and FisN_3Lh142) or (FisN_23Lh030 and FisN_23Hh030)

calystegine biosynthesis
1. pseudotropine:NADP+ 3-oxidoreductase (TROPINONE-REDUCTASE-RXN)
   H+ + NADPH + tropinone → NADP+ + pseudotropine  (cytosol)
   Genes: FisN_3Hh142 and FisN_3Lh142

L-tryptophan degradation XIII (Stickland reaction)
1. aspartate aminotransferase, mitochondrial (TRYPTOPHAN-AMINOTRANSFERASE-RXN)
   L-tryptophan + 2-oxoglutarate ⇌ (indol-3-yl)pyruvate + L-glutamate  (cytosol)
   Genes: (FisN_24Hh010 and FisN_24Lh010) or (FisN_22Hh121 and FisN_22Lh121) or (FisN_21Hh146 and FisN_21Lh146) or (FisN_33Hh038 and FisN_33Lh038) or (FisN_23Hh166) or (FisN_23Lh166)

L-tryptophan degradation VIII (to tryptophol)
1. aspartate aminotransferase, mitochondrial (TRYPTOPHAN-AMINOTRANSFERASE-RXN)
   L-tryptophan + 2-oxoglutarate ⇌ (indol-3-yl)pyruvate + L-glutamate  (cytosol)
   Genes: (FisN_24Hh010 and FisN_24Lh010) or (FisN_22Hh121 and FisN_22Lh121) or (FisN_21Hh146 and FisN_21Lh146) or (FisN_33Hh038 and FisN_33Lh038) or (FisN_23Hh166) or (FisN_23Lh166)

L-tryptophan degradation IV (via indole-3-lactate)
1. aspartate aminotransferase, mitochondrial (TRYPTOPHAN-AMINOTRANSFERASE-RXN)
   L-tryptophan + 2-oxoglutarate ⇌ (indol-3-yl)pyruvate + L-glutamate  (cytosol)
   Genes: (FisN_24Hh010 and FisN_24Lh010) or (FisN_22Hh121 and FisN_22Lh121) or (FisN_21Hh146 and FisN_21Lh146) or (FisN_33Hh038 and FisN_33Lh038) or (FisN_23Hh166) or (FisN_23Lh166)

indole-3-acetate biosynthesis VI (bacteria)
1. aspartate aminotransferase, mitochondrial (TRYPTOPHAN-AMINOTRANSFERASE-RXN)
   L-tryptophan + 2-oxoglutarate ⇌ (indol-3-yl)pyruvate + L-glutamate  (cytosol)
   Genes: (FisN_24Hh010 and FisN_24Lh010) or (FisN_22Hh121 and FisN_22Lh121) or (FisN_21Hh146 and FisN_21Lh146) or (FisN_33Hh038 and FisN_33Lh038) or (FisN_23Hh166) or (FisN_23Lh166)

rosmarinic acid biosynthesis II
1. L-tyrosine hydroxylase (TYROSINE-3-MONOOXYGENASE-RXN)
   L-tyrosine + a 5,6,7,8-tetrahydropteridine + dioxygen → L-dopa + a 4a-hydroxytetrahydropteridine  (cytosol)
   Genes: FisN_23Hh237 and FisN_23Lh237

atromentin biosynthesis
1. tyrosine aminotransferase (TYROSINE-AMINOTRANSFERASE-RXN)
   L-tyrosine + 2-oxoglutarate ⇌ 3-(4-hydroxyphenyl)pyruvate + L-glutamate  (cytosol)
   Genes: (FisN_21Hh146 and FisN_21Lh146) or (FisN_22Hh121 and FisN_22Lh121) or (FisN_24Hh010 and FisN_24Lh010) or (FisN_25Hu214 and FisN_23Hh166 and FisN_23Lh166) or (FisN_25Lh036 and FisN_25Hh036) or (FisN_13Lh101 and FisN_13Hh101) or (FisN_2Hh220 and FisN_2Lh220) or (FisN_33Hh038 and FisN_33Lh038)

L-tyrosine degradation II
1. tyrosine aminotransferase (TYROSINE-AMINOTRANSFERASE-RXN)
   L-tyrosine + 2-oxoglutarate ⇌ 3-(4-hydroxyphenyl)pyruvate + L-glutamate  (cytosol)
   Genes: (FisN_21Hh146 and FisN_21Lh146) or (FisN_22Hh121 and FisN_22Lh121) or (FisN_24Hh010 and FisN_24Lh010) or (FisN_25Hu214 and FisN_23Hh166 and FisN_23Lh166) or (FisN_25Lh036 and FisN_25Hh036) or (FisN_13Lh101 and FisN_13Hh101) or (FisN_2Hh220 and FisN_2Lh220) or (FisN_33Hh038 and FisN_33Lh038)

L-tyrosine degradation IV (to 4-methylphenol)
1. tyrosine aminotransferase (TYROSINE-AMINOTRANSFERASE-RXN)
   L-tyrosine + 2-oxoglutarate ⇌ 3-(4-hydroxyphenyl)pyruvate + L-glutamate  (cytosol)
   Genes: (FisN_21Hh146 and FisN_21Lh146) or (FisN_22Hh121 and FisN_22Lh121) or (FisN_24Hh010 and FisN_24Lh010) or (FisN_25Hu214 and FisN_23Hh166 and FisN_23Lh166) or (FisN_25Lh036 and FisN_25Hh036) or (FisN_13Lh101 and FisN_13Hh101) or (FisN_2Hh220 and FisN_2Lh220) or (FisN_33Hh038 and FisN_33Lh038)

4-hydroxybenzoate biosynthesis I (eukaryotes)
1. tyrosine aminotransferase (TYROSINE-AMINOTRANSFERASE-RXN)
   L-tyrosine + 2-oxoglutarate ⇌ 3-(4-hydroxyphenyl)pyruvate + L-glutamate  (cytosol)
   Genes: (FisN_21Hh146 and FisN_21Lh146) or (FisN_22Hh121 and FisN_22Lh121) or (FisN_24Hh010 and FisN_24Lh010) or (FisN_25Hu214 and FisN_23Hh166 and FisN_23Lh166) or (FisN_25Lh036 and FisN_25Hh036) or (FisN_13Lh101 and FisN_13Hh101) or (FisN_2Hh220 and FisN_2Lh220) or (FisN_33Hh038 and FisN_33Lh038)

L-tyrosine degradation V (Stickland reaction)
1. tyrosine aminotransferase (TYROSINE-AMINOTRANSFERASE-RXN)
   L-tyrosine + 2-oxoglutarate ⇌ 3-(4-hydroxyphenyl)pyruvate + L-glutamate  (cytosol)
   Genes: (FisN_21Hh146 and FisN_21Lh146) or (FisN_22Hh121 and FisN_22Lh121) or (FisN_24Hh010 and FisN_24Lh010) or (FisN_25Hu214 and FisN_23Hh166 and FisN_23Lh166) or (FisN_25Lh036 and FisN_25Hh036) or (FisN_13Lh101 and FisN_13Hh101) or (FisN_2Hh220 and FisN_2Lh220) or (FisN_33Hh038 and FisN_33Lh038)

4-hydroxyphenylpyruvate biosynthesis
1. tyrosine aminotransferase (TYROSINE-AMINOTRANSFERASE-RXN)
   L-tyrosine + 2-oxoglutarate ⇌ 3-(4-hydroxyphenyl)pyruvate + L-glutamate  (cytosol)
   Genes: (FisN_21Hh146 and FisN_21Lh146) or (FisN_22Hh121 and FisN_22Lh121) or (FisN_24Hh010 and FisN_24Lh010) or (FisN_25Hu214 and FisN_23Hh166 and FisN_23Lh166) or (FisN_25Lh036 and FisN_25Hh036) or (FisN_13Lh101 and FisN_13Hh101) or (FisN_2Hh220 and FisN_2Lh220) or (FisN_33Hh038 and FisN_33Lh038)

methanofuran biosynthesis
1. L-Tyrosine carboxy-lyase (TYROSINE-DECARBOXYLASE-RXN)
   L-tyrosine + H+ → tyramine + CO2  (cytosol)
   Genes: FisN_24Hh119 and FisN_24Lh119

octopamine biosynthesis
1. L-Tyrosine carboxy-lyase (TYROSINE-DECARBOXYLASE-RXN)
   L-tyrosine + H+ → tyramine + CO2  (cytosol)
   Genes: FisN_24Hh119 and FisN_24Lh119

hydroxycinnamic acid tyramine amides biosynthesis
1. L-Tyrosine carboxy-lyase (TYROSINE-DECARBOXYLASE-RXN)
   L-tyrosine + H+ → tyramine + CO2  (cytosol)
   Genes: FisN_24Hh119 and FisN_24Lh119

Amaryllidacea alkaloids biosynthesis
1. L-Tyrosine carboxy-lyase (TYROSINE-DECARBOXYLASE-RXN)
   L-tyrosine + H+ → tyramine + CO2  (cytosol)
   Genes: FisN_24Hh119 and FisN_24Lh119

UDP-beta-L-arabinose biosynthesis I (from UDP-alpha-D-xylose)
1. UDP-L-arabinose 4-epimerase (UDP-ARABINOSE-4-EPIMERASE-RXN)
   UDP-β-L-arabinopyranose ⇌ UDP-α-D-xylose  (cytosol)
   Genes: FisN_10Hh295 and FisN_10Lh295

UDP-beta-L-rhamnose biosynthesis
1. UDPglucose 4,6-hydro-lyase (UDP-GLUCOSE-46-DEHYDRATASE-RXN)
   UDP-α-D-glucose → H2O + UDP-4-dehydro-6-deoxy-α-D-glucose  (cytosol)
   Genes: (FisN_16Hh084 and FisN_16Lh084) or (FisN_21Hh037 and FisN_21Lh037)

UDP-alpha-D-galacturonate biosynthesis I (from UDP-D-glucuronate)
1. UDP-glucuronate 4-epimerase (UDP-GLUCURONATE-4-EPIMERASE-RXN)
   UDP-α-D-glucuronate ⇌ UDP-α-D-galacturonate  (cytosol)
   Genes: FisN_13Hh219 and FisN_5Hh219 and FisN_19Hh085 and FisN_13Lh219 and FisN_19Lh085 and FisN_5Lh219

L-ascorbate biosynthesis V (euglena, D-galacturonate pathway)
1. UDP-glucuronate 4-epimerase (UDP-GLUCURONATE-4-EPIMERASE-RXN)
   UDP-α-D-glucuronate ⇌ UDP-α-D-galacturonate  (cytosol)
   Genes: FisN_13Hh219 and FisN_5Hh219 and FisN_19Hh085 and FisN_13Lh219 and FisN_19Lh085 and FisN_5Lh219

UDP-alpha-D-xylose biosynthesis
1. UDP-glucuronate decarboxylase (UDP-GLUCURONATE-DECARBOXYLASE-RXN)
   UDP-α-D-glucuronate + H+ → UDP-α-D-xylose + CO2  (cytosol)
   Genes: (FisN_15Lh255 and FisN_15Hh255) or (FisN_10Hh090 and FisN_10Lh090)

UDP-N-acetylmuramoyl-pentapeptide biosynthesis III (meso-diaminopimelate containing)
1. UDP-N-acetylmuramoyl-L-alanyl-D-glutamyl-meso-2,6-diaminopimelate ligase (UDP-NACMURALGLDAPAALIG-RXN)
   UDP-N-acetyl-α-D-muramoyl-L-alanyl-γ-D-glutamyl-meso-2,6-diaminopimelate + D-alanyl-D-alanine + ATP → H+ + UDP-N-acetyl-α-D-muramoyl-L-alanyl-γ-D-glutamyl-meso-2,6-diaminopimeloyl-D-alanyl-D-alanine + phosphate + ADP  (cytosol)
   Genes: FisN_12Hh324 and FisN_12Lh324
2. Phosphoenolpyruvate:UDP-N-acetyl-D-glucosamine (UDPNACETYLGLUCOSAMENOLPYRTRANS-RXN)
   UDP-N-acetyl-α-D-glucosamine + phosphoenolpyruvate → UDP-N-acetyl-α-D-glucosamine-enolpyruvate + phosphate  (cytosol)
   Genes: (FisN_10Hh194 and FisN_10Lh194) or (FisN_17Lh081 and FisN_17Hh081)

UDP-N-acetylmuramoyl-pentapeptide biosynthesis I (meso-diaminopimelate containing)
1. UDP-N-acetylmuramoyl-L-alanyl-D-glutamyl-meso-2,6-diaminopimelate ligase (UDP-NACMURALGLDAPAALIG-RXN)
   UDP-N-acetyl-α-D-muramoyl-L-alanyl-γ-D-glutamyl-meso-2,6-diaminopimelate + D-alanyl-D-alanine + ATP → H+ + UDP-N-acetyl-α-D-muramoyl-L-alanyl-γ-D-glutamyl-meso-2,6-diaminopimeloyl-D-alanyl-D-alanine + phosphate + ADP  (cytosol)
   Genes: FisN_12Hh324 and FisN_12Lh324
2. Phosphoenolpyruvate:UDP-N-acetyl-D-glucosamine (UDPNACETYLGLUCOSAMENOLPYRTRANS-RXN)
   UDP-N-acetyl-α-D-glucosamine + phosphoenolpyruvate → UDP-N-acetyl-α-D-glucosamine-enolpyruvate + phosphate  (cytosol)
   Genes: (FisN_10Hh194 and FisN_10Lh194) or (FisN_17Lh081 and FisN_17Hh081)

colanic acid building blocks biosynthesis
1. UDP-glucose 4-epimerase (UDPGLUCEPIM-RXN)
   UDP-α-D-glucose ⇌ UDP-α-D-galactose  (cytosol)
   Genes: (FisN_10Hh295 and FisN_10Lh295) or (FisN_6Lh169 and FisN_6Hh169)

UDP-alpha-D-galactose biosynthesis
1. UDP-glucose 4-epimerase (UDPGLUCEPIM-RXN)
   UDP-α-D-glucose ⇌ UDP-α-D-galactose  (cytosol)
   Genes: (FisN_10Hh295 and FisN_10Lh295) or (FisN_6Lh169 and FisN_6Hh169)

UDP-alpha-D-glucuronate biosynthesis (from UDP-glucose)
1. UDPglucose 6-dehydrogenase (UGD-RXN)
   UDP-α-D-glucose + H2O + 2 NAD+ → UDP-α-D-glucuronate + 2 NADH + 3 H+  (cytosol)
   Genes: FisN_11Lh077 and FisN_11Hh077

teichuronic acid biosynthesis (B. subtilis 168)
1. UDPglucose 6-dehydrogenase (UGD-RXN)
   UDP-α-D-glucose + H2O + 2 NAD+ → UDP-α-D-glucuronate + 2 NADH + 3 H+  (cytosol)
   Genes: FisN_11Lh077 and FisN_11Hh077

pyrimidine nucleobases salvage I
1. uracil phosphoribosyltransferase (URACIL-PRIBOSYLTRANS-RXN)
   5-phospho-α-D-ribose 1-diphosphate + uracil → diphosphate + UMP  (cytosol)
   Genes: (FisN_13Hh187 and FisN_13Lh187) or (FisN_7Hh323 and FisN_7Lh323) or (FisN_3Hh541 and FisN_3Lh541) or (FisN_4Lh374 and FisN_4Hh374)

urea degradation II
1. urease (UREASE-RXN)
   H2O + 2 H+ + urea ⇌ 2 ammonium + CO2  (cytosol)
   Genes: FisN_16Lh252 and FisN_16Hh252

xanthine and xanthosine salvage
1. purine-nucleoside phosphorylase (XANTHOSINEPHOSPHORY-RXN)
   xanthosine + phosphate ⇌ xanthine + α-D-ribose-1-phosphate  (cytosol)
   Genes: FisN_20Lh119 and FisN_20Hh119
2. XMP:pyrophosphate phosphoribosyltransferase (XANPRIBOSYLTRAN-RXN)
   xanthine + 5-phospho-α-D-ribose 1-diphosphate → XMP + diphosphate  (cytosol)
   Genes: FisN_21Lh220 and FisN_21Hh220

D-xylose degradation I
1. xylose isomerase (XYLISOM-RXN)
   α-D-xylopyranose ⇌ α-D-xylulofuranose  (cytosol)
   Genes: FisN_22Lh055 and FisN_22Hh055
2. xylulokinase (XYLULOKIN-RXN)
   D-xylulose + ATP → H+ + D-xylulose 5-phosphate + ADP  (cytosol)
   Genes: (FisN_23Lu004) or (FisN_UnNu056 and FisN_3Lu217) or (FisN_22Hh051 and FisN_31Hh026 and FisN_31Lh026 and FisN_22Lh051)

xylitol degradation
1. xylulokinase (XYLULOKIN-RXN)
   D-xylulose + ATP → H+ + D-xylulose 5-phosphate + ADP  (cytosol)
   Genes: (FisN_23Lu004) or (FisN_UnNu056 and FisN_3Lu217) or (FisN_22Hh051 and FisN_31Hh026 and FisN_31Lh026 and FisN_22Lh051)

D-arabitol degradation
1. xylulokinase (XYLULOKIN-RXN)
   D-xylulose + ATP → H+ + D-xylulose 5-phosphate + ADP  (cytosol)
   Genes: (FisN_23Lu004) or (FisN_UnNu056 and FisN_3Lu217) or (FisN_22Hh051 and FisN_31Hh026 and FisN_31Lh026 and FisN_22Lh051)